Two-component system - Empedobacter haloabium
KEGG pathway ehb02020
Organism: Empedobacter haloabium (Prokaryotes > Bacteria > Betaproteobacteria > unclassified Telluria group)
The steps and any description are KEGG's general ones. This genome's genes are matched to them by orthology.
Class: Environmental Information Processing > Signal transduction

[Interactions and regulation (reference wiring, genes placed by orthology)]
  Orthophosphate is linked to phoR (relation type not given).
  phoR activates phoB by phosphorylation.
  phoB induces expression of E7V67_014705 [ALP]/E7V67_014710 [ALP].
  Nitrate/Nitrite is linked to E7V67_014225 [narX] (relation type not given).
  E7V67_014225 [narX] activates E7V67_014220 [narL]/E7V67_027075 [narL] by phosphorylation.
  E7V67_014220 [narL]/E7V67_027075 [narL] induces expression of E7V67_014255 [narG], narH, narJ and narI.
  Potassium cation is linked to E7V67_017935 [envZ] (relation type not given).
  E7V67_017935 [envZ] activates ompR by phosphorylation.
  Copper is linked to E7V67_000355 [cusS]/E7V67_009735 [cusS]/E7V67_025925 [cusS] (relation type not given).
  E7V67_000355 [cusS]/E7V67_009735 [cusS]/E7V67_025925 [cusS] activates E7V67_000360 [cusR]/E7V67_009740 [cusR] by phosphorylation.
  E7V67_000360 [cusR]/E7V67_009740 [cusR] induces expression of E7V67_009755 [cusC], E7V67_009750 [cusB] and E7V67_009745 [cusA].
  Potassium cation activates E7V67_002515 [kdpD].
  E7V67_002515 [kdpD] activates kdpE by phosphorylation.
  kdpE induces expression of kdpA, kdpB and kdpC.
  E7V67_020325 [tctE] activates E7V67_020320 [tctD] by phosphorylation.
  E7V67_020320 [tctD] induces expression of E7V67_020310 [tctC].
  E7V67_015475 [glnD] activates E7V67_008485 [glnB].
  E7V67_008485 [glnB] activates glnL.
  glnL activates ntrC by phosphorylation.
  ntrC induces expression of E7V67_001340 [glnA].
  Nitrogen is linked to glnL and E7V67_003265 [ntrY] (relation type not given).
  E7V67_003265 [ntrY] activates E7V67_003270 [ntrX] by phosphorylation.
  Succinate/(S)-Malate/L-Aspartate is linked to E7V67_012575 [dctB]/E7V67_024110 [dctB] (relation type not given).
  E7V67_012575 [dctB]/E7V67_024110 [dctB] activates E7V67_012570 [dctD] by phosphorylation.
  E7V67_012570 [dctD] induces expression of E7V67_015805 [dctA].
  E7V67_002645 [pilS] activates the complex of E7V67_002650 [pilR] + E7V67_023970 [rpoN] by phosphorylation.
  The complex of E7V67_002650 [pilR] + E7V67_023970 [rpoN] induces expression of E7V67_001595 [pilA].
  The complex of E7V67_002805 [pilJ] + E7V67_002810 [chpA] + E7V67_002800 [pilI] activates E7V67_002790 [pilG] and E7V67_002795 [pilH] by phosphorylation.
  The complex of E7V67_019650 [cheA]/E7V67_020220 [cheA] + E7V67_026755 [aer] group (E7V67_026755 [aer], E7V67_018420 [tsr], E7V67_003340 [mcp], E7V67_004050 [mcp], E7V67_004230 [mcp], E7V67_005380 [mcp], E7V67_005525 [mcp], E7V67_008460 [mcp], E7V67_008990 [mcp], E7V67_010300 [mcp], E7V67_012675 [mcp], E7V67_014105 [mcp], E7V67_015670 [mcp], E7V67_016305 [mcp], E7V67_017610 [mcp], E7V67_018675 [mcp], E7V67_020210 [mcp], E7V67_020215 [mcp], E7V67_020235 [mcp], E7V67_020330 [mcp], E7V67_021210 [mcp], E7V67_021475 [mcp], E7V67_021710 [mcp], E7V67_022175 [mcp], E7V67_025535 [mcp], E7V67_026015 [mcp]) + E7V67_010840 [cheW] group (E7V67_010840 [cheW], E7V67_017615 [cheW], E7V67_017910 [cheW], E7V67_020205 [cheW], E7V67_024795 [cheW]) activates cheY group (cheY, E7V67_000655 [cheY], E7V67_006730 [cheY], E7V67_017625 [cheY], E7V67_020230 [cheY]), E7V67_017595 [cheB] group (E7V67_017595 [cheB], E7V67_020195 [cheB], E7V67_025555 [cheB], E7V67_016560 [cheBR]) and E7V67_016670 [cheV] by phosphorylation.
  E7V67_017595 [cheB] group inhibits E7V67_026755 [aer] group by demethylation.
  E7V67_016295 [cheR] group (E7V67_016295 [cheR], E7V67_017605 [cheR], E7V67_020200 [cheR], E7V67_025560 [cheR], E7V67_016560 [cheBR]) activates E7V67_026755 [aer] group by methylation.
  The complex of E7V67_007360 [wspA] + E7V67_007355 [wspB]/E7V67_007345 [wspD] + E7V67_007340 [wspE] activates E7V67_007330 [wspR] and cheB by phosphorylation.
  cheB inhibits E7V67_007360 [wspA] by demethylation.
  E7V67_007330 [wspR] is linked to 3',5'-Cyclic diGMP (relation type not given).
  E7V67_007350 [wspC] activates E7V67_007360 [wspA] by methylation.
  CAI-1 is linked to E7V67_020775 [cqsS] (relation type not given).
  Succinate/Fumarate is linked to E7V67_022800 [dctS] (relation type not given).
  E7V67_022800 [dctS] activates E7V67_022805 [dctR] by phosphorylation.
  E7V67_022805 [dctR] induces expression of dctP/E7V67_002290 [dctP]/E7V67_022795 [dctP], E7V67_002425 [dctQ]/E7V67_022790 [dctQ] and E7V67_002420 [dctM]/E7V67_022785 [dctM].
  E7V67_014060 [regB] activates E7V67_014055 [regA] by phosphorylation.
  E7V67_014055 [regA] induces expression of E7V67_002235 [CYC] group (E7V67_002235 [CYC], E7V67_004545 [CYC], E7V67_012115 [CYC], E7V67_021370 [CYC]), petA, E7V67_025210 [CYTB], E7V67_025205 [CYC1], ccoN, ccoO, E7V67_026790 [ccoQ], ccoP, E7V67_008675 [cydA] and cydB.
  3-Hydroxy-palmitic acid methyl ester is linked to E7V67_013820 [phcS] (relation type not given).
  flgM inhibits E7V67_015995 [fliA]/E7V67_020680 [fliA]/E7V67_022415 [fliA].

[Genes]
  phoR (E7V67_009220): phosphate regulon sensor histidine kinase PhoR [K07636; EC 2.7.13.3]
  phoB (E7V67_009215): phosphate regulon transcriptional regulator PhoB [K07657]
  E7V67_014705: alkaline phosphatase [K01077; EC 3.1.3.1]
  E7V67_014710: alkaline phosphatase [K01077; EC 3.1.3.1]
  E7V67_000205: alkaline phosphatase D family protein [K01113; EC 3.1.3.1]
  E7V67_021845: alkaline phosphatase D family protein [K01113; EC 3.1.3.1]
  E7V67_026115: alkaline phosphatase D family protein [K01113; EC 3.1.3.1]
  pstS (E7V67_009190): phosphate ABC transporter substrate-binding protein PstS [K02040]
  E7V67_017935: ATP-binding protein [K07638; EC 2.7.13.3]
  ompR (E7V67_017930): two-component system response regulator OmpR [K07659]
  E7V67_017220: DegQ family serine endoprotease [K04771; EC 3.4.21.107]
  E7V67_020090: DegQ family serine endoprotease [K04771; EC 3.4.21.107]
  E7V67_018020: efflux RND transporter periplasmic adaptor subunit [K07799]
  E7V67_024300: efflux RND transporter periplasmic adaptor subunit [K07799]
  E7V67_018015: efflux RND transporter permease subunit [K07788]
  E7V67_024295: efflux RND transporter permease subunit [K07788]
  E7V67_018010: efflux RND transporter permease subunit [K07789]
  E7V67_000355: heavy metal sensor histidine kinase [K07644; EC 2.7.13.3]
  E7V67_009735: heavy metal sensor histidine kinase [K07644; EC 2.7.13.3]
  E7V67_025925: HAMP domain-containing sensor histidine kinase [K07644; EC 2.7.13.3]
  E7V67_000360: heavy metal response regulator transcription factor [K07665]
  E7V67_009740: heavy metal response regulator transcription factor [K07665]
  E7V67_009755: TolC family protein [K07796]
  E7V67_009750: efflux RND transporter periplasmic adaptor subunit [K07798]
  E7V67_009745: efflux RND transporter permease subunit [K07787]
  E7V67_010020: hypothetical protein [K02403]
  flhD (E7V67_017655): flagellar transcriptional regulator FlhD [K02403]
  E7V67_010015: FlhC family transcriptional regulator [K02402]
  flhC (E7V67_017650): flagellar transcriptional regulator FlhC [K02402]
  E7V67_000995: flagellin [K02406]
  E7V67_011280: flagellin [K02406]
  E7V67_014620: flagellin [K02406]
  E7V67_015865: flagellin [K02406]
  E7V67_020455: flagellin [K02406]
  E7V67_015995: FliA/WhiG family RNA polymerase sigma factor [K02405]
  E7V67_020680: RNA polymerase sigma factor FliA [K02405]
  E7V67_022415: sigma-70 family RNA polymerase sigma factor [K02405]
  motA (E7V67_016000): flagellar motor stator protein MotA [K02556]
  motA (E7V67_017640): flagellar motor stator protein MotA [K02556]
  E7V67_020675: flagellar motor protein [K02556]
  E7V67_002515: DUF4118 domain-containing protein [K07646; EC 2.7.13.3]
  kdpE (E7V67_002520): two-component system response regulator KdpE [K07667]
  kdpA (E7V67_002500): potassium-transporting ATPase subunit KdpA [K01546]
  kdpB (E7V67_002505): potassium-transporting ATPase subunit KdpB [K01547; EC 7.2.2.6]
  kdpC (E7V67_002510): potassium-transporting ATPase subunit KdpC [K01548]
  E7V67_020325: sensor histidine kinase N-terminal domain-containing protein [K07649; EC 2.7.13.3]
  E7V67_020320: response regulator [K07774]
  E7V67_020310: tripartite tricarboxylate transporter substrate-binding protein [K07795]
  E7V67_003880: COX15/CtaA family protein [K02259; EC 1.17.99.9]
  dnaA (E7V67_025435): chromosomal replication initiator protein DnaA [K02313]
  E7V67_026520: M15 family metallopeptidase [K08641; EC 3.4.13.22]
  E7V67_017105: lantibiotic dehydratase [K20483; EC 3.13.2.4]
  E7V67_017110: lanthionine synthetase LanC family protein [K20484; EC 3.13.2.4]
  E7V67_019115: CoA ester lyase [K01644; EC 4.1.3.34]
  E7V67_006890: UDP-glucose/GDP-mannose dehydrogenase family protein [K00066; EC 1.1.1.132]
  E7V67_003400: ATP-binding cassette domain-containing protein [K09697; EC 7.2.2.4]
  E7V67_003395: ABC transporter permease [K09696]
  E7V67_014225: type IV pili methyl-accepting chemotaxis transducer N-terminal domain-containing protein [K07673; EC 2.7.13.3]
  E7V67_014220: response regulator [K07684]
  E7V67_027075: response regulator transcription factor [K07684]
  E7V67_014255: nitrate reductase subunit alpha [K00370; EC 1.7.5.1, 1.7.99.-]
  narH (E7V67_014250): nitrate reductase subunit beta [K00371; EC 1.7.5.1, 1.7.99.-]
  narI (E7V67_014240): respiratory nitrate reductase subunit gamma [K00374; EC 1.7.5.1, 1.7.99.-]
  narJ (E7V67_014245): nitrate reductase molybdenum cofactor assembly chaperone [K00373]
  E7V67_008605: response regulator [K07675; EC 2.7.13.3]
  E7V67_019290: histidine kinase [K07675; EC 2.7.13.3]
  E7V67_019295: response regulator transcription factor [K07689]
  E7V67_020445: response regulator transcription factor [K07689]
  ampC (E7V67_001605): class C beta-lactamase [K01467; EC 3.5.2.6]
  E7V67_023925: fatty acid desaturase [K10255; EC 1.14.19.23, 1.14.19.45]
  E7V67_020175: response regulator [K07694]
  E7V67_025320: Flp family type IVb pilin [K02651]
  E7V67_027065: Flp family type IVb pilin [K02651]
  cpaB (E7V67_025305): Flp pilus assembly protein CpaB [K02279]
  cpaB (E7V67_027050): Flp pilus assembly protein CpaB [K02279]
  E7V67_025300: type II and III secretion system protein family protein [K02280]
  E7V67_027045: type II and III secretion system protein family protein [K02280]
  E7V67_025275: AAA family ATPase [K02282]
  E7V67_027035: AAA family ATPase [K02282]
  E7V67_025270: CpaF family protein [K02283; EC 7.4.2.8]
  E7V67_027030: CpaF family protein [K02283; EC 7.4.2.8]
  E7V67_025265: type II secretion system F family protein [K12510]
  E7V67_027025: type II secretion system F family protein [K12510]
  E7V67_025260: type II secretion system F family protein [K12511]
  E7V67_027020: type II secretion system F family protein [K12511]
  E7V67_015475: [protein-PII] uridylyltransferase [K00990; EC 2.7.7.59]
  E7V67_008485: P-II family nitrogen regulator [K04751]
  glnL (E7V67_005100): nitrogen regulation protein NR(II) [K07708; EC 2.7.13.3]
  ntrC (E7V67_005105): nitrogen regulation protein NR(I) [K07712]
  E7V67_001340: glutamine synthetase family protein [K01915; EC 6.3.1.2]
  E7V67_003265: ATP-binding protein [K13598; EC 2.7.13.3]
  E7V67_003270: response regulator [K13599]
  E7V67_023905: acetyl-CoA C-acyltransferase [K00626; EC 2.3.1.9]
  E7V67_026450: acetyl-CoA C-acetyltransferase [K00626; EC 2.3.1.9]
  E7V67_027900: acetyl-CoA C-acetyltransferase [K00626; EC 2.3.1.9]
  E7V67_012575: ATP-binding protein [K10125; EC 2.7.13.3]
  E7V67_024110: diguanylate cyclase [K10125; EC 2.7.13.3]
  E7V67_012570: sigma-54 dependent transcriptional regulator [K10126]
  E7V67_015805: dicarboxylate/amino acid:cation symporter [K11103]
  E7V67_002645: ATP-binding protein [K02668; EC 2.7.13.3]
  E7V67_002650: sigma-54 dependent transcriptional regulator [K02667]
  E7V67_023970: RNA polymerase factor sigma-54 [K03092]
  E7V67_001595: prepilin-type N-terminal cleavage/methylation domain-containing protein [K02650]
  E7V67_019320: sigma 54-interacting transcriptional regulator [K07715]
  E7V67_016295: CheR family methyltransferase [K00575; EC 2.1.1.80]
  E7V67_017605: CheR family methyltransferase [K00575; EC 2.1.1.80]
  E7V67_020200: protein-glutamate O-methyltransferase CheR [K00575; EC 2.1.1.80]
  E7V67_025560: protein-glutamate O-methyltransferase CheR [K00575; EC 2.1.1.80]
  E7V67_016560: CheR family methyltransferase [K13924; EC 2.1.1.80, 3.1.1.61]
  E7V67_003340: methyl-accepting chemotaxis protein [K03406]
  E7V67_004050: methyl-accepting chemotaxis protein [K03406]
  E7V67_004230: methyl-accepting chemotaxis protein [K03406]
  E7V67_005380: methyl-accepting chemotaxis protein [K03406]
  E7V67_005525: methyl-accepting chemotaxis protein [K03406]
  E7V67_008460: methyl-accepting chemotaxis protein [K03406]
  E7V67_008990: methyl-accepting chemotaxis protein [K03406]
  E7V67_010300: methyl-accepting chemotaxis protein [K03406]
  E7V67_012675: methyl-accepting chemotaxis protein [K03406]
  E7V67_014105: methyl-accepting chemotaxis protein [K03406]
  E7V67_015670: methyl-accepting chemotaxis protein [K03406]
  E7V67_016305: Cache 3/Cache 2 fusion domain-containing protein [K03406]
  E7V67_017610: methyl-accepting chemotaxis protein [K03406]
  E7V67_018675: methyl-accepting chemotaxis protein [K03406]
  E7V67_020210: methyl-accepting chemotaxis protein [K03406]
  E7V67_020215: methyl-accepting chemotaxis protein [K03406]
  E7V67_020235: methyl-accepting chemotaxis protein [K03406]
  E7V67_020330: methyl-accepting chemotaxis protein [K03406]
  E7V67_021210: methyl-accepting chemotaxis protein [K03406]
  E7V67_021475: methyl-accepting chemotaxis protein [K03406]
  E7V67_021710: methyl-accepting chemotaxis protein [K03406]
  E7V67_022175: methyl-accepting chemotaxis protein [K03406]
  E7V67_025535: methyl-accepting chemotaxis protein [K03406]
  E7V67_026015: methyl-accepting chemotaxis protein [K03406]
  E7V67_018420: methyl-accepting chemotaxis protein [K05874]
  E7V67_026755: methyl-accepting chemotaxis protein [K03776]
  E7V67_010840: chemotaxis protein CheW [K03408]
  E7V67_017615: chemotaxis protein CheW [K03408]
  E7V67_017910: chemotaxis protein CheW [K03408]
  E7V67_020205: chemotaxis protein CheW [K03408]
  E7V67_024795: chemotaxis protein CheW [K03408]
  E7V67_019650: chemotaxis protein CheA [K03407; EC 2.7.13.3]
  E7V67_020220: chemotaxis protein CheA [K03407; EC 2.7.13.3]
  E7V67_000655: response regulator [K03413]
  E7V67_006730: response regulator [K03413]
  cheY (E7V67_017590): chemotaxis response regulator CheY [K03413]
  E7V67_017625: response regulator [K03413]
  E7V67_020230: response regulator [K03413]
  E7V67_017595: chemotaxis response regulator protein-glutamate methylesterase [K03412; EC 3.1.1.61, 3.5.1.44]
  E7V67_020195: chemotaxis response regulator protein-glutamate methylesterase [K03412; EC 3.1.1.61, 3.5.1.44]
  E7V67_025555: chemotaxis protein CheB [K03412; EC 3.1.1.61, 3.5.1.44]
  E7V67_016670: chemotaxis protein [K03415]
  E7V67_002805: methyl-accepting chemotaxis protein [K02660]
  E7V67_002800: chemotaxis protein CheW [K02659]
  E7V67_002810: Hpt domain-containing protein [K06596]
  E7V67_002790: response regulator [K02657]
  E7V67_002795: response regulator [K02658]
  E7V67_007350: CheR family methyltransferase [K13486]
  E7V67_007360: methyl-accepting chemotaxis protein [K13487]
  E7V67_007355: chemotaxis protein CheW [K13488]
  E7V67_007345: chemotaxis protein CheW [K13489]
  E7V67_007340: hybrid sensor histidine kinase/response regulator [K13490]
  cheB (E7V67_007335): chemotaxis-specific protein-glutamate methyltransferase CheB [K13491; EC 3.1.1.61]
  E7V67_007330: diguanylate cyclase [K11444; EC 2.7.7.65]
  E7V67_017675: ATP-binding protein [K11354; EC 2.7.13.3]
  E7V67_020775: HAMP domain-containing sensor histidine kinase [K10916; EC 2.7.13.3, 3.1.3.-]
  E7V67_022800: PAS domain S-box protein [K11711; EC 2.7.13.3]
  E7V67_022805: response regulator [K11712]
  E7V67_002290: TRAP transporter substrate-binding protein [K11688]
  dctP (E7V67_002325): TRAP transporter substrate-binding protein DctP [K11688]
  E7V67_022795: TRAP transporter substrate-binding protein [K11688]
  E7V67_002425: TRAP transporter small permease subunit [K11689]
  E7V67_022790: TRAP transporter small permease [K11689]
  E7V67_002420: TRAP transporter large permease subunit [K11690]
  E7V67_022785: TRAP transporter large permease subunit [K11690]
  E7V67_000230: amino acid ABC transporter ATP-binding protein [K10004; EC 7.4.2.1]
  E7V67_026050: cyclic nucleotide-binding domain-containing protein [K10914]
  E7V67_027710: Crp/Fnr family transcriptional regulator [K10914]
  E7V67_014060: ATP-binding protein [K15011; EC 2.7.13.3]
  E7V67_014055: response regulator transcription factor [K15012]
  petA (E7V67_025215): ubiquinol-cytochrome c reductase iron-sulfur subunit [K00411; EC 7.1.1.8]
  E7V67_025210: cytochrome bc complex cytochrome b subunit [K00412]
  E7V67_025205: cytochrome c1 [K00413]
  E7V67_002235: cache domain-containing protein [K08738]
  E7V67_004545: c-type cytochrome [K08738]
  E7V67_012115: cytochrome c family protein [K08738]
  E7V67_021370: c-type cytochrome [K08738]
  ccoN (E7V67_026780): cytochrome-c oxidase, cbb3-type subunit I [K00404; EC 7.1.1.9]
  ccoO (E7V67_026785): cytochrome-c oxidase, cbb3-type subunit II [K00405]
  E7V67_026790: cbb3-type cytochrome c oxidase subunit 3 [K00407]
  ccoP (E7V67_026795): cytochrome-c oxidase, cbb3-type subunit III [K00406]
  E7V67_008675: cytochrome ubiquinol oxidase subunit I [K00425; EC 7.1.1.7]
  cydB (E7V67_008680): cytochrome d ubiquinol oxidase subunit II [K00426; EC 7.1.1.7]
  E7V67_001125: TolC family outer membrane protein [K12340]
  E7V67_013820: ATP-binding protein [K19621; EC 2.7.13.3]
  epsE (E7V67_006815): polysaccharide export protein EpsE [K01991]
  E7V67_028150: polysaccharide export protein [K01991]
  wecB (E7V67_028180): UDP-N-acetylglucosamine 2-epimerase (non-hydrolyzing) [K01791; EC 5.1.3.14]
  E7V67_022910: pectinesterase family protein [K01051; EC 3.1.1.11]
  E7V67_020160: glycoside hydrolase family 5 protein [K01179; EC 3.2.1.4]
  E7V67_014185: acyl-homoserine-lactone synthase [K13061; EC 2.3.1.184]
  E7V67_010275: sigma-70 family RNA polymerase sigma factor [K23514]
  E7V67_028000: hybrid sensor histidine kinase/response regulator [K20975; EC 2.7.13.3]
  flgM (E7V67_016010): flagellar biosynthesis anti-sigma factor FlgM [K02398]
  flgM (E7V67_020625): flagellar biosynthesis anti-sigma factor FlgM [K02398]
  E7V67_012890: acetyl-CoA C-acyltransferase [K00626; EC 2.3.1.9]
  E7V67_022325: acetyl-CoA C-acyltransferase [K00626; EC 2.3.1.9]
